Organism: Capsicum annuum
Source: MapMan bin assignment (PLAZA 5.0)

Genes assigned to this bin (1):
- CAN.G377.33

MapMan bin: Chromatin organisation > post-translational histone modification > histone arginine methylation > TDRD3-TOP3B methyl-arginine reader complex > reader component TDRD3
Identifier: 12.3.4.3.1
Parent bin: Chromatin organisation > post-translational histone modification > histone arginine methylation > TDRD3-TOP3B methyl-arginine reader complex
